RNA processing > organelle machineries > RNA editing > plastidial RNA editing > CLB19 RNA editing factor
Arabidopsis thaliana, MapMan bin assignment (Mercator4 X4, Ensembl Plants 39)

Identifier: 16.10.3.4.3
Parent bin: RNA processing > organelle machineries > RNA editing > plastidial RNA editing

Genes assigned to this bin (1):
- PDE247 (Tetratricopeptide repeat (TPR)-like superfamily protein)
